Organism: Brachypodium distachyon
Source: MapMan bin assignment (PLAZA 5.0)

Genes assigned to this bin (1):
- LOC100834023 (probable diaminopimelate decarboxylase, chloroplastic)

MapMan bin: Amino acid metabolism > biosynthesis > aspartate family > aspartate-derived amino acids > lysine > diaminopimelate decarboxylase
Identifier: 4.1.2.2.3.5
Parent bin: Amino acid metabolism > biosynthesis > aspartate family > aspartate-derived amino acids > lysine
